S-methyl-5'-thioadenosine degradation II

Organism: Arabidopsis lyrata
Source: AlyrataCyc enzyme list, placed on PMN pathways by enzyme name (computationally predicted pathway/genome database)

Identifier: PWY-6756
Synonyms: methylthioadenosine degradation II
Pathway class: S-methyl-5'-thioadenosine Degradation
Evidence in the reference record: computational

Reaction steps:
1. S-methyl-5'-thioadenosine + phosphate => adenine + S-methyl-5-thio-α-D-ribose 1-phosphate (EC 2.4.2.28; 5-METHYLTHIOADENOSINE-PHOSPHORYLASE-RXN)
   enzyme: S-methyl-5'-thioadenosine phosphorylase, encoded by AL7G16370, AL7G10670

Genes (2): AL7G16370, AL7G10670
